Siroheme biosynthesis in Scopulibacillus darangshiensis

Class: Porphyrin-containing compound metabolism. Proteins placed by automatic annotation (unreviewed entries).

Sub-pathway: sirohydrochlorin from precorrin-2
Step 1 of 1: precorrin-2 dehydrogenase (EC 1.3.1.76). Genes: EV207_13119 (A0A4R2NQ12)
  precorrin-2 + NAD(+) = sirohydrochlorin + NADH + 2 H(+) [RHEA:15613]
